Protein homeostasis > proteolysis > metallopeptidase activities > carboxypeptidase activities > M14-class carboxypeptidase
Calamus simplicifolius, MapMan bin assignment (PLAZA 5.0)

Identifier: 19.4.5.7.1
Parent bin: Protein homeostasis > proteolysis > metallopeptidase activities > carboxypeptidase activities

Genes assigned to this bin (1):
- CALSI_Maker00028918
